DNA replication - Halosimplex pelagicum
KEGG pathway hpel03030
Organism: Halosimplex pelagicum (Prokaryotes > Archaea > Methanobacteriota > Halosimplex)
Projected from a reference pathway through KEGG orthologs, so not all of it need apply to this organism.
Class: Genetic Information Processing > Replication and repair

A complex network of interacting proteins and enzymes is required for DNA replication. Generally, DNA replication follows a multistep enzymatic pathway. At the DNA replication fork, a DNA helicase (DnaB or MCM complex) precedes the DNA synthetic machinery and unwinds the duplex parental DNA in cooperation with the SSB or RPA. On the leading strand, replication occurs continuously in a 5 to 3 direction, whereas on the lagging strand, DNA replication occurs discontinuously by synthesis and joining of short Okazaki fragments. In prokaryotes, the leading strand replication apparatus consists of a DNA polymerase (pol III core), a sliding clamp (beta), and a clamp loader (gamma delta complex). The DNA primase (DnaG) is needed to form RNA primers. Normally, during replication of the lagging-strand DNA template, an RNA primer is removed either by an RNase H or by the 5 to 3 exonuclease activity of DNA pol I, and the DNA ligase joins the Okazaki fragments. In eukaryotes, three DNA polymerases (alpha, delta, and epsilon) have been identified. DNA primase forms a permanent complex with DNA polymerase alpha. PCNA and RFC function as a clamp and a clamp loader. FEN 1 and RNase H1 remove the RNA from the Okazaki fragments and DNA ligase I joins the DNA.

Genes:
* HZS54_17185: DNA primase [K02316; EC 2.7.7.101]
* HZS54_09515: ribonuclease HI family protein [K03469; EC 3.1.26.4]
* HZS54_05700: ribonuclease HII [K03470; EC 3.1.26.4]
* ligA (HZS54_12020): NAD-dependent DNA ligase LigA [K01972; EC 6.5.1.2]
* ligA (HZS54_24495): NAD-dependent DNA ligase LigA [K01972; EC 6.5.1.2]
* HZS54_23695: hypothetical protein [K02319; EC 2.7.7.7]
* HZS54_03765: DNA-directed DNA polymerase II small subunit [K02323; EC 2.7.7.7]
* HZS54_03225: type III effector protein [K02322; EC 2.7.7.7]
* HZS54_02555: helix-turn-helix domain-containing protein [K10726; EC 5.6.2.3]
* HZS54_04610: minichromosome maintenance protein MCM [K10726; EC 5.6.2.3]
* priS (HZS54_18490): DNA primase small subunit PriS [K02683; EC 2.7.7.102]
* priL (HZS54_03210): DNA primase regulatory subunit PriL [K18882]
* HZS54_24375: single-stranded DNA binding protein [K07466]
* HZS54_03375: DNA polymerase sliding clamp [K04802]
* HZS54_11260: DNA polymerase sliding clamp [K04802]
* HZS54_00005: AAA family ATPase [K04801]
